Pathway: Fluorobenzoate degradation - Streptomyces coelicolor
KEGG pathway sco00364
Organism: Streptomyces coelicolor (Prokaryotes > Bacteria > Actinomycetota > Streptomyces)
Projected from a reference pathway through KEGG orthologs, so not all of it need apply to this organism.
Class: Metabolism > Xenobiotics biodegradation and metabolism

## Reactions
5-Fluoromuconolactone => 2-Maleylacetate. 5-Fluoromuconolactone + H2O <=> 2-Maleylacetate + Hydrofluoric acid (R08120, EC 3.1.1.45). Catalysed by carboxymethylenebutenolidase: 2SCD46.33 (SCO4219), SC9H11.13c (SCO7359).
4-Fluoromuconolactone => 2-Maleylacetate. 4-Fluoromuconolactone + H2O <=> 2-Maleylacetate + Hydrofluoric acid (R08121, EC 3.1.1.45). Catalysed by carboxymethylenebutenolidase: 2SCD46.33, SC9H11.13c.
